Pathway: Vitamin B6 metabolism - Amphritea japonica
KEGG pathway ajp00750
Organism: Amphritea japonica (Prokaryotes > Bacteria > other Gammaproteobacteria > Amphritea)
Genes are placed on KEGG's reference pathway by orthology. The organism may not use every step.
Class: Metabolism > Metabolism of cofactors and vitamins

Pyridoxal phosphate biosynthesis, erythrose-4P => pyridoxal-P (module M00124, complete in this genome)
Step 1: D-Erythrose 4-phosphate <=> 4-Phospho-D-erythronate. D-Erythrose 4-phosphate + NAD+ + H2O <=> 4-Phospho-D-erythronate + NADH + H+ (R01825, EC 1.2.1.72). Catalysed by D-erythrose 4-phosphate dehydrogenase: AMJAP_0256.
Step 2: 4-Phospho-D-erythronate <=> 2-Oxo-3-hydroxy-4-phosphobutanoate. 4-Phospho-D-erythronate + NAD+ <=> 2-Oxo-3-hydroxy-4-phosphobutanoate + NADH + H+ (R04210, EC 1.1.1.290). Catalysed by erythronate-4-phosphate dehydrogenase: pdxB (AMJAP_1886).
Step 3: 2-Oxo-3-hydroxy-4-phosphobutanoate <=> O-Phospho-4-hydroxy-L-threonine. O-Phospho-4-hydroxy-L-threonine + 2-Oxoglutarate <=> 2-Oxo-3-hydroxy-4-phosphobutanoate + L-Glutamate (R05085, EC 2.6.1.52). Catalysed by phosphoserine aminotransferase: serC (AMJAP_0778).
Step 4: O-Phospho-4-hydroxy-L-threonine => 2-Amino-3-oxo-4-phosphonooxybutyrate. O-Phospho-4-hydroxy-L-threonine + NAD+ <=> 2-Amino-3-oxo-4-phosphonooxybutyrate + NADH + H+ (R05681, EC 1.1.1.262). Catalysed by 4-hydroxythreonine-4-phosphate dehydrogenase: pdxA (AMJAP_0647).
Step 5: 2-Amino-3-oxo-4-phosphonooxybutyrate => 3-Amino-2-oxopropyl phosphate. 2-Amino-3-oxo-4-phosphonooxybutyrate <=> 3-Amino-2-oxopropyl phosphate + CO2 (R07406, EC 1.1.1.262). Catalysed by 4-hydroxythreonine-4-phosphate dehydrogenase: pdxA.
Step 6: 3-Amino-2-oxopropyl phosphate => Pyridoxine phosphate. 3-Amino-2-oxopropyl phosphate + 1-Deoxy-D-xylulose 5-phosphate <=> Pyridoxine phosphate + Orthophosphate + 2 H2O (R05838, EC 2.6.99.2). Catalysed by pyridoxine 5-phosphate synthase: pdxJ (AMJAP_2778).
Step 7: Pyridoxine phosphate => Pyridoxal phosphate. Pyridoxine phosphate + Oxygen <=> Hydrogen peroxide + Pyridoxal phosphate (R00278, EC 1.4.3.5). Catalysed by pyridoxamine 5'-phosphate oxidase: pdxH (AMJAP_2872).

Further reactions
- O-Phospho-4-hydroxy-L-threonine => 4-Hydroxy-L-threonine. O-Phospho-4-hydroxy-L-threonine + H2O <=> 4-Hydroxy-L-threonine + Orthophosphate (R05086, EC 4.2.3.1). Catalysed by threonine synthase: thrC (AMJAP_0389).
- Pyridoxine <=> Pyridoxal. Pyridoxine + Oxygen <=> Pyridoxal + Hydrogen peroxide (R01711, EC 1.4.3.5). Catalysed by pyridoxamine 5'-phosphate oxidase: pdxH.
- Pyridoxamine phosphate => Pyridoxal phosphate. Pyridoxamine phosphate + H2O + Oxygen <=> Pyridoxal phosphate + Ammonia + Hydrogen peroxide (R00277, EC 1.4.3.5). Catalysed by pyridoxamine 5'-phosphate oxidase: pdxH.
- Pyridoxamine <=> Pyridoxal. Pyridoxamine + H2O + Oxygen <=> Pyridoxal + Ammonia + Hydrogen peroxide (R01710, EC 1.4.3.5). Catalysed by pyridoxamine 5'-phosphate oxidase: pdxH.

Modules complete in this genome
- Pyridoxal phosphate biosynthesis, erythrose-4P => pyridoxal-P (M00124)
